MapMan bin: RNA processing > RNA 3'-end processing > mRNA polyadenylation > Cleavage and Polyadenylation Specificity Factor (CPSF) complex > phosphatase component Ssu72
Species: Oropetium thomaeum
Database: MapMan bin assignment (PLAZA 5.0)
Identifier: 16.3.1.2.10
Parent bin: RNA processing > RNA 3'-end processing > mRNA polyadenylation > Cleavage and Polyadenylation Specificity Factor (CPSF) complex

Genes assigned to this bin (1):
- Ot_Chr2_g10851
